Organism: Homo sapiens

Components:
- PNMA6A (Paraneoplastic antigen-like protein 6A, UniProt P0CW24)
- RARG (Retinoic acid receptor gamma, UniProt P13631)
- ZCCHC12 (Zinc finger CCHC domain-containing protein 12, UniProt Q6PEW1)
- PNMA8A (Paraneoplastic antigen-like protein 8A, UniProt Q86V59)
- PNMA1 (Paraneoplastic antigen Ma1, UniProt Q8ND90)
- MOAP1 (Modulator of apoptosis 1, UniProt Q96BY2)

hu.MAP: huMAP3_10447.1
Evidence: machine learning method evidence used in automatic assertion (ECO:0008004)

Complex: Predicted complex MOAP1-PNMA1-PNMA6A-PNMA8A and others
Complex Portal accession: CPX-16736